TCA cycle, glyoxylate bypass in Ferrimonas balearica DSM 9799

Genome GCF_000148645.1 (Gammaproteobacteria); 2 of 2 orthologous groups present.

- AceA, Isocitrate lyase (COG2224; EC 4.1.3.1): FBAL_RS14270 (WP_013346292.1, 530 aa)
- AceB, Malate synthase (COG2225; EC 2.3.3.9): FBAL_RS14275 (WP_013346293.1, 545 aa)
